Clusters of the STRING functional association network
Organism: Nelumbo nucifera
Each line gives the genes, then the name.

LOC104587712, LOC104588407, LOC104594616, LOC104597140, LOC104599582, LOC104599584, LOC104606759, LOC104606758, LOC104608971, LOC104611438, LOC109115187 -> SWEET sugar transporter, and NCX, central ion-binding domain superfamily
LOC104594616, LOC104597140, LOC104599582, LOC104599584, LOC104608971 -> SWEET sugar transporter, and Sucrose transport
LOC104587542, LOC104590041, LOC104587015, LOC104591915, LOC104589463, LOC104589633, LOC104594122, LOC104591917, LOC104595183, LOC104598256, LOC104598830, LOC104595939, LOC104598993, LOC104602626, LOC104605095, LOC104604226, LOC104605783, LOC104603792, LOC104604105, LOC104604061, LOC104610794, LOC104609993, LOC104590620, LOC104595185 -> Endoplasmic reticulum lumen, and ERO1-like superfamily
LOC104589807, LOC104594305, LOC104601737, LOC104604307, LOC104606676, LOC104605202, LOC104609371 -> Mixed, incl. Vesicle transport protein SFT2, and At4g08330-like
LOC104587542, LOC104590041, LOC104587015, LOC104591915, LOC104589633, LOC104591917, LOC104595183, LOC104598256, LOC104595939, LOC104598993, LOC104605095, LOC104604226, LOC104603792, LOC104604105, LOC104604061, LOC104609993, LOC104590620 -> Endoplasmic reticulum chaperone complex, and Calreticulin family
LOC104585713, LOC104590903, LOC104591467, LOC104595786, LOC104598025, LOC104599483, LOC104597907, LOC104601876, LOC104606462, LOC104610286, LOC104610998, LOC104610384, LOC104611781, LOC104612270 -> Mixed, incl. E3 ubiquitin-protein ligase PUB22/23/24-like, and Gastrulation
LOC104585713, LOC104591467, LOC104598025, LOC104599483, LOC104597907, LOC104606462, LOC104610384, LOC104612270 -> Mixed, incl. Alkane biosynthetic process, and E3 ubiquitin-protein ligase PUB22/23/24-like
LOC104590903, LOC104595786, LOC104601876, LOC104610998, LOC104611781 -> Mixed, incl. Gastrulation, and LYRM7, LYR domain
LOC104590041, LOC104587015, LOC104591915, LOC104591917, LOC104598256, LOC104595939, LOC104598993, LOC104605095, LOC104604226, LOC104604061, LOC104609993, LOC104590620 -> Calreticulin family, and Endoplasmic reticulum chaperone complex
LOC104586945, LOC104586946, LOC104588993, LOC104588011, LOC104587154, LOC104592699, LOC104589007, LOC104591795, LOC104593561, LOC104589917, LOC104593858, LOC104591156, LOC104596211, LOC104592803, LOC104596212, LOC104596996, LOC104594499, LOC104597168, LOC104601042, LOC104597430, LOC104601906, LOC104602026, LOC104604618, LOC104600537, LOC104601316, LOC104601750, LOC104601751, LOC104604520, LOC104605756, LOC104606251, LOC104604213, LOC104607534, LOC104609276, LOC104607155, LOC104608439, LOC104609383, LOC104611407, LOC104612103, LOC104591906, LOC109114728, LOC104597334, LOC104597451, LOC104605453, LOC104612834 -> Subtilisin-like protease, and Telomeric DNA binding
LOC104586945, LOC104586946, LOC104588993, LOC104588011, LOC104592699, LOC104589007, LOC104591795, LOC104593561, LOC104589917, LOC104593858, LOC104591156, LOC104596211, LOC104592803, LOC104596212, LOC104594499, LOC104597168, LOC104601042, LOC104597430, LOC104601906, LOC104604618, LOC104600537, LOC104601316, LOC104601750, LOC104601751, LOC104604520, LOC104605756, LOC104606251, LOC104609276, LOC104607155, LOC104608439, LOC104609383, LOC104611407, LOC104612103, LOC104591906, LOC109114728, LOC104597334, LOC104597451, LOC104605453, LOC104612834 -> Subtilisin-like protease, and Chromosome, telomeric region
LOC104586945, LOC104586946, LOC104588011, LOC104589007, LOC104593561, LOC104589917, LOC104593858, LOC104591156, LOC104596211, LOC104596212, LOC104594499, LOC104597168, LOC104601042, LOC104597430, LOC104601906, LOC104604618, LOC104600537, LOC104601316, LOC104601750, LOC104604520, LOC104605756, LOC104606251, LOC104609276, LOC104607155, LOC104608439, LOC104609383, LOC104611407, LOC104597334, LOC104597451, LOC104605453 -> Subtilisin-like protease, and Telomere cap complex
LOC104595939, LOC104598993, LOC104604061, LOC104609993, LOC104590620 -> Endoplasmic reticulum chaperone complex
LOC104586945, LOC104586946, LOC104588011, LOC104589007, LOC104593561, LOC104589917, LOC104593858, LOC104591156, LOC104596212, LOC104594499, LOC104597168, LOC104601042, LOC104597430, LOC104601906, LOC104604618, LOC104601316, LOC104604520, LOC104605756, LOC104606251, LOC104607155, LOC104608439, LOC104611407, LOC104597334, LOC104597451, LOC104605453 -> Subtilase family, and Chromosome, telomeric region
LOC104586946, LOC104588011, LOC104589007, LOC104593561, LOC104589917, LOC104593858, LOC104591156, LOC104594499, LOC104597168, LOC104601042, LOC104597430, LOC104601906, LOC104604618, LOC104604520, LOC104605756, LOC104607155, LOC104608439, LOC104611407, LOC104597451, LOC104605453 -> Telomeric DNA binding, and Subtilase family
LOC104586946, LOC104588011, LOC104589007, LOC104593858, LOC104594499, LOC104597168, LOC104601042, LOC104597430, LOC104604520, LOC104607155, LOC104597451 -> Chromosome, telomeric region, and Telomere repeat-binding protein, plant
LOC104588011, LOC104589007, LOC104593858, LOC104597430, LOC104604520, LOC104607155 -> Telomere cap complex, and Replication factor A protein-like
LOC104589917, LOC104591156, LOC104601906, LOC104605756, LOC104611407 -> Subtilase family
LOC104588993, LOC104592699, LOC104591795, LOC104592803, LOC104612103, LOC104591906 -> DHHC palmitoyltransferase, and (1->3)-beta-D-glucan binding
LOC104587105, LOC104587352, LOC104587311, LOC104588417, LOC104589894, LOC104587333, LOC104594518, LOC104596031, LOC104592449, LOC104593951, LOC104599049, LOC104595401, LOC104600134, LOC104597435, LOC104598324, LOC104600538, LOC104600973, LOC104603728, LOC104604551, LOC104605142, LOC104608816, LOC104610974, LOC104607938, LOC104610627, LOC104611589, LOC104612410, LOC104612530, LOC104592681, LOC104599715, LOC109115890 -> Mostly uncharacterized, incl. Meiotic sister chromatid cohesion, and Response to monoamine
LOC104587105, LOC104587311, LOC104589894, LOC104594518, LOC104596031, LOC104593951, LOC104599049, LOC104600134, LOC104598324, LOC104600538, LOC104603728, LOC104605142, LOC104607938, LOC104610627, LOC104611589, LOC104612410, LOC104592681 -> Mixed, incl. Response to monoamine, and Uncharacterized protein At1g76660-like
LOC104587105, LOC104596031, LOC104599049, LOC104598324, LOC104600538, LOC104603728, LOC104605142, LOC104610627, LOC104612410, LOC104592681 -> Mixed, incl. Response to monoamine, and Uncharacterized protein At1g76660-like
LOC104596031, LOC104599049, LOC104600538, LOC104605142, LOC104610627 -> Uncharacterized protein At1g76660-like, and PA domain
LOC104587105, LOC104598324, LOC104603728, LOC104612410, LOC104592681 -> Response to monoamine, and Tyrosyl-DNA phosphodiesterase
LOC104587311, LOC104589894, LOC104594518, LOC104593951, LOC104600134, LOC104611589 -> Mixed, incl. Basic helix-loop-helix leucine zipper transcription factor, and ALOG domain
LOC104587352, LOC104588417, LOC104587333, LOC104592449, LOC104595401, LOC104597435, LOC104600973, LOC104604551, LOC104608816, LOC104610974, LOC104612530, LOC104599715, LOC109115890 -> Mixed, incl. Shugoshin, plant, and Tetratricopeptide repeat
LOC104587352, LOC104588417, LOC104604551, LOC104608816, LOC104610974, LOC104599715 -> Mixed, incl. Shugoshin, plant, and Protein Patronus
LOC104591915, LOC104591917, LOC104598256, LOC104605095, LOC104604226 -> Calreticulin family
LOC104587333, LOC104592449, LOC104595401, LOC104600973, LOC104612530, LOC109115890 -> Tetratricopeptide repeat, and Phloem protein 2
LOC104587136, LOC104586031, LOC104593888, LOC104592492, LOC104596549, LOC104593348, LOC104598041, LOC104594404, LOC104594581, LOC104597440, LOC104598805, LOC104599209, LOC104596005, LOC104598606, LOC104598892, LOC104600611, LOC104601520, LOC104602292, LOC104598580, LOC104602268, LOC104603012, LOC104601752, LOC104599401, LOC104602860, LOC104605326, LOC104606113, LOC104605622, LOC104607267, LOC104608159, LOC104608095, LOC104605228, LOC104606375, LOC104608979, LOC104609646, LOC104610921, LOC104610116, LOC104611243, LOC104607789, LOC104609584, LOC104609354, LOC104613336, LOC104610133, LOC104612516, LOC104612171, LOC104612549, LOC104612810, LOC104613266, LOC104598353, LOC104602777 -> Mostly uncharacterized, incl. Protein of unknown function DUF789, and Domain of unknown function DUF641, plant
LOC104587136, LOC104586031, LOC104593888, LOC104592492, LOC104596549, LOC104598041, LOC104594404, LOC104594581, LOC104597440, LOC104598805, LOC104599209, LOC104596005, LOC104598606, LOC104598892, LOC104600611, LOC104601520, LOC104602292, LOC104598580, LOC104602268, LOC104603012, LOC104601752, LOC104599401, LOC104602860, LOC104605326, LOC104606113, LOC104607267, LOC104608159, LOC104605228, LOC104606375, LOC104608979, LOC104609646, LOC104610921, LOC104611243, LOC104607789, LOC104609584, LOC104609354, LOC104613336, LOC104612516, LOC104612810, LOC104613266, LOC104598353, LOC104602777 -> Mostly uncharacterized, incl. Domain of unknown function DUF641, plant, and AT4G37440-like
LOC104587136, LOC104586031, LOC104593888, LOC104592492, LOC104596549, LOC104598041, LOC104594581, LOC104597440, LOC104598805, LOC104599209, LOC104596005, LOC104598606, LOC104598892, LOC104600611, LOC104601520, LOC104602268, LOC104603012, LOC104599401, LOC104605326, LOC104607267, LOC104608159, LOC104605228, LOC104606375, LOC104608979, LOC104609646, LOC104610921, LOC104607789, LOC104609354, LOC104613336, LOC104612516, LOC104612810, LOC104598353, LOC104602777 -> Mostly uncharacterized, incl. AT4G37440-like, and CUE domain
LOC104587136, LOC104592492, LOC104596549, LOC104594581, LOC104597440, LOC104598805, LOC104599209, LOC104596005, LOC104598606, LOC104598892, LOC104600611, LOC104602268, LOC104599401, LOC104605326, LOC104608159, LOC104605228, LOC104606375, LOC104609646, LOC104610921, LOC104607789, LOC104609354, LOC104613336, LOC104612516, LOC104612810, LOC104602777 -> Mostly uncharacterized, incl. AT4G37440-like, and CUE domain
LOC104587136, LOC104592492, LOC104596549, LOC104594581, LOC104597440, LOC104599209, LOC104596005, LOC104598606, LOC104598892, LOC104600611, LOC104605326, LOC104609646, LOC104610921, LOC104607789, LOC104609354, LOC104612810 -> Mixed, incl. AT4G37440-like, and CUE domain
LOC104587136, LOC104596549, LOC104597440, LOC104598606, LOC104598892, LOC104600611, LOC104609646, LOC104610921, LOC104607789, LOC104609354, LOC104612810 -> Mixed, incl. AT4G37440-like, and GBF-interacting protein 1, N-terminal
LOC104587136, LOC104596549, LOC104609646, LOC104610921, LOC104607789 -> Mixed, incl. AT4G37440-like, and UBA-like domain DUF1421
LOC104597440, LOC104598606, LOC104598892, LOC104600611, LOC104612810 -> Mixed, incl. AT4G37440-like, and GBF-interacting protein 1, N-terminal
LOC104605228, LOC104606375, LOC104613336, LOC104612516, LOC104602777 -> Mixed, incl. Protein of unknown function DUF1685, and Zinc finger protein CONSTANS-like
LOC104586031, LOC104598041, LOC104601520, LOC104607267, LOC104598353 -> RNA demethylase ALKBH9B/ALKBH10B-like, and Protein ENHANCED DISEASE RESISTANCE 2, C-terminal
LOC104601752, LOC104602860, LOC104606113, LOC104609584, LOC104613266 -> PDDEXK-like family of unknown function, and Late embryogenesis abundant protein
